One subsystem of Gut microbiome atlas model msp_0685, a genome-scale metabolic model of unclassified Clostridiales 2 (metagenomic species pangenome msp_0685): 10 reactions.
The model file names no subsystems; reactions are grouped by the subsystem or pathway that their identifiers have in BiGG, VMH, KEGG or MetaCyc, so a group may be only a fragment of its pathway.

reaction | equation | compartment | EC | gene rule | PMID
N6-Acetyl-LL-2,6-diaminoheptanedioate amidohydrolase | H2O + N-acetyl-LL-2,6-diaminopimelate -> Acetate + LL-2,6-Diaminopimelate | cytosol | 3.5.1.47 | - | -
LL-2,6-Diaminoheptanedioate 2-epimerase | LL-2,6-Diaminopimelate <-> meso-2,6-Diaminopimelate | cytosol | 5.1.1.7 | - | -
meso-2,6-diaminoheptanedioate:NADP+ oxidoreductase (deaminating) | H2O + NADP + meso-2,6-Diaminopimelate <-> NADPH + NH3 + H+ + L-2-Amino-6-oxopimelate | cytosol | 1.4.1.16 | - | -
UDP-N-acetylmuramoyl-L-alanyl-D-glutamate:meso-2,6- | ATP + meso-2,6-Diaminopimelate + UDP-N-acetylmuramoyl-L-alanyl-D-glutamate -> ADP + Phosphate + H+ + UDP-N-acetylmuramoyl-L-alanyl-D-gamma-glutamyl-meso-2-6-diaminopimelate | cytosol | 6.3.2.13 | - | -
UDP-N-acetylmuramoyl-L-alanyl-D-glutamyl-meso-2,6- | ATP + Ala-Ala + UDP-N-acetylmuramoyl-L-alanyl-D-gamma-glutamyl-meso-2-6-diaminopimelate -> ADP + Phosphate + H+ + UDP-N-acetylmuramoyl-L-alanyl-D-glutamyl-6-carboxy-L-lysyl-D-alanyl- D-alanine | cytosol | 6.3.2.10, 6.3.2.15 | - | -
LL-2,6-diaminoheptanedioate:2-oxoglutarate aminotransferase | 2-Oxoglutarate + LL-2,6-Diaminopimelate -> H2O + L-Glutamate + H+ + tetrahydrodipicolinate | cytosol | 2.6.1.83 | - | -
Acetyl-L,L-diaminopimelate aminotransferase | 2-Oxoglutarate + N-acetyl-LL-2,6-diaminopimelate <-> L-Glutamate + L-2-Acetamido-6-oxopimelate | cytosol | 2.6.1.- | - | -
Acetyl-CoA:L-2,3,4,5-tetrahydrodipicolinate N2-acetyltransferase | H2O + Acetyl-CoA + tetrahydrodipicolinate <-> CoA + L-2-Acetamido-6-oxopimelate | cytosol | 2.3.1.89 | - | -
2,3,4,5-Tetrahydrodipicolinate:NAD+ oxidoreductase | NAD + tetrahydrodipicolinate <-> NADH + H+ + Dihydrodipicolinate | cytosol | 1.3.1.26 | - | -
2,3,4,5-Tetrahydrodipicolinate:NADP+ oxidoreductase | NADP + tetrahydrodipicolinate <-> NADPH + H+ + Dihydrodipicolinate | cytosol | 1.3.1.26 | - | -

Subsystem: Lysine biosynthesis